Reactions with no subsystem in Tetrapisispora phaffii (part 6 of 19)
Subsystem of ecModel_batch_curated (Yeast-Species-GEMs, ec_Tetrapisispora_phaffii_GEM), a genome-scale metabolic model of Tetrapisispora phaffii. It holds 3457 reactions and 612 genes.

- H2O [cytoplasm] → H2O [vacuolar membrane]. H2O transport, cytoplasm-vacuolar membrane, no gene assigned.
- phosphate [cytoplasm] → phosphate [vacuolar membrane]. phosphate transport, cytoplasm-vacuolar membrane, encoded by G8BU69_TETPH or G8BPU2_TETPH or G8BWH0_TETPH.
- H+ [cytoplasm] → H+ [vacuolar membrane]. H+ transport, cytoplasm-vacuolar membrane, no gene assigned.
- ATP [cytoplasm] → ATP [vacuolar membrane]. ATP transport, cytoplasm-vacuolar membrane, no gene assigned.
- ADP [cytoplasm] → ADP [vacuolar membrane]. ADP transport, cytoplasm-vacuolar membrane, no gene assigned.
- CO2 [cytoplasm] → CO2 [vacuolar membrane]. carbon dioxide transport, cytoplasm-vacuolar membrane, no gene assigned.
- H2O [cytoplasm] → H2O [Golgi membrane]. H2O transport, cytoplasm-Golgi membrane, no gene assigned.
- phosphate [cytoplasm] → phosphate [Golgi membrane]. phosphate transport, cytoplasm-Golgi membrane, no gene assigned.
- H+ [cytoplasm] → H+ [Golgi membrane]. H+ transport, cytoplasm-Golgi membrane, no gene assigned.
- CO2 [cytoplasm] → CO2 [Golgi membrane]. carbon dioxide transport, cytoplasm-Golgi membrane, no gene assigned.
- ATP [cytoplasm] → ATP [Golgi membrane]. ATP transport, cytoplasm-Golgi membrane, no gene assigned.
- ADP [cytoplasm] → ADP [Golgi membrane]. ADP transport, cytoplasm-Golgi membrane, no gene assigned.
- H2O [cytoplasm] → H2O [mitochondrial membrane]. H2O transport, cytoplasm-mitochondrial membrane, no gene assigned.
- CO2 [cytoplasm] → CO2 [mitochondrial membrane]. carbon dioxide transport, cytoplasm-mitochondrial membrane, no gene assigned.
- CoA [mitochondrial membrane] → CoA [cytoplasm]. coenzyme A transport, mitochondrial membrane-cytoplasm, encoded by G8BWA9_TETPH.
- phosphate [endoplasmic reticulum] → phosphate [endoplasmic reticulum membrane]. phosphate transport, ER-ER membrane, no gene assigned.
- H+ [mitochondrion] → H+ [mitochondrial membrane]. H+ transport, mitochondrion-mitochondrial membrane, no gene assigned.
- CMP [mitochondrion] → CMP [mitochondrial membrane]. CMP transport, mitochondrion-mitochondrial membrane, encoded by G8C050_TETPH.
- phosphate [mitochondrion] → phosphate [mitochondrial membrane]. phosphate transport, mitochondrion-mitochondrial membrane, encoded by G8BR98_TETPH or G8BUR0_TETPH.
- diphosphate [mitochondrion] → diphosphate [mitochondrial membrane]. diphosphate transport, mitochondrion-mitochondrial membrane, no gene assigned.
- ATP + H2O → ADP + H+ + phosphate in the cytoplasm. non-growth associated maintenance reaction, no gene assigned.
- phytosphingosine [endoplasmic reticulum] → 0.317513 long-chain base backbone [endoplasmic reticulum] + 0.284483 C18:0 chain [cytoplasm]. phytosphingosine [endoplasmic reticulum] SLIME rxn, no gene assigned. NOTES: pseudo-reaction part of the SLIMEr formalism (PR #112); units in mg/gDWh
- long-chain base backbone [endoplasmic reticulum] → long-chain base backbone [cytoplasm]. long-chain base transport, no gene assigned. NOTES: pseudo-reaction part of the SLIMEr formalism (PR #112); units in mg/gDWh
- phytosphingosine 1-phosphate [endoplasmic reticulum] → 0.397493 long-chain base phosphate backbone [endoplasmic reticulum] + 0.284483 C18:0 chain [cytoplasm]. phytosphingosine 1-phosphate [endoplasmic reticulum] SLIME rxn, no gene assigned. NOTES: pseudo-reaction part of the SLIMEr formalism (PR #112); units in mg/gDWh
- long-chain base phosphate backbone [endoplasmic reticulum] → long-chain base phosphate backbone [cytoplasm]. long-chain base phosphate transport, no gene assigned. NOTES: pseudo-reaction part of the SLIMEr formalism (PR #112); units in mg/gDWh
- sphinganine [endoplasmic reticulum] → 0.302521 long-chain base backbone [endoplasmic reticulum] + 0.284483 C18:0 chain [cytoplasm]. sphinganine [endoplasmic reticulum] SLIME rxn, no gene assigned. NOTES: pseudo-reaction part of the SLIMEr formalism (PR #112); units in mg/gDWh
- sphinganine 1-phosphate [endoplasmic reticulum] → 0.380485 long-chain base phosphate backbone [endoplasmic reticulum] + 0.284483 C18:0 chain [cytoplasm]. sphinganine 1-phosphate [endoplasmic reticulum] SLIME rxn, no gene assigned. NOTES: pseudo-reaction part of the SLIMEr formalism (PR #112); units in mg/gDWh
- phosphatidylglycerol (1-16:0, 2-16:1) [mitochondrial membrane] → 0.720965 phosphatidylglycerol backbone [mitochondrial membrane] + 0.256429 C16:0 chain [cytoplasm] + 0.254413 C16:1 chain [cytoplasm]. phosphatidylglycerol (1-16:0, 2-16:1) [mitochondrial membrane] SLIME rxn, no gene assigned. NOTES: pseudo-reaction part of the SLIMEr formalism (PR #112); units in mg/gDWh
- phosphatidylglycerol backbone [mitochondrial membrane] → phosphatidylglycerol backbone [cytoplasm]. phosphatidylglycerol transport, no gene assigned. NOTES: pseudo-reaction part of the SLIMEr formalism (PR #112); units in mg/gDWh
- phosphatidylglycerol (1-16:1, 2-16:1) [mitochondrial membrane] → 0.71895 phosphatidylglycerol backbone [mitochondrial membrane] + 0.508826 C16:1 chain [cytoplasm]. phosphatidylglycerol (1-16:1, 2-16:1) [mitochondrial membrane] SLIME rxn, no gene assigned. NOTES: pseudo-reaction part of the SLIMEr formalism (PR #112); units in mg/gDWh
- phosphatidylglycerol (1-18:0, 2-16:1) [mitochondrial membrane] → 0.749019 phosphatidylglycerol backbone [mitochondrial membrane] + 0.254413 C16:1 chain [cytoplasm] + 0.284483 C18:0 chain [cytoplasm]. phosphatidylglycerol (1-18:0, 2-16:1) [mitochondrial membrane] SLIME rxn, no gene assigned. NOTES: pseudo-reaction part of the SLIMEr formalism (PR #112); units in mg/gDWh
- phosphatidylglycerol (1-18:1, 2-16:1) [mitochondrial membrane] → 0.747003 phosphatidylglycerol backbone [mitochondrial membrane] + 0.254413 C16:1 chain [cytoplasm] + 0.282467 C18:1 chain [cytoplasm]. phosphatidylglycerol (1-18:1, 2-16:1) [mitochondrial membrane] SLIME rxn, no gene assigned. NOTES: pseudo-reaction part of the SLIMEr formalism (PR #112); units in mg/gDWh
- phosphatidylglycerol (1-16:0, 2-18:1) [mitochondrial membrane] → 0.749019 phosphatidylglycerol backbone [mitochondrial membrane] + 0.256429 C16:0 chain [cytoplasm] + 0.282467 C18:1 chain [cytoplasm]. phosphatidylglycerol (1-16:0, 2-18:1) [mitochondrial membrane] SLIME rxn, no gene assigned. NOTES: pseudo-reaction part of the SLIMEr formalism (PR #112); units in mg/gDWh
- phosphatidylglycerol (1-16:1, 2-18:1) [mitochondrial membrane] → 0.747003 phosphatidylglycerol backbone [mitochondrial membrane] + 0.254413 C16:1 chain [cytoplasm] + 0.282467 C18:1 chain [cytoplasm]. phosphatidylglycerol (1-16:1, 2-18:1) [mitochondrial membrane] SLIME rxn, no gene assigned. NOTES: pseudo-reaction part of the SLIMEr formalism (PR #112); units in mg/gDWh
- cardiolipin (1-16:0, 2-16:1, 3-16:0, 4-16:1) [mitochondrial membrane] → 1.35185 cardiolipin backbone [mitochondrial membrane] + 0.512858 C16:0 chain [cytoplasm] + 0.508826 C16:1 chain [cytoplasm]. cardiolipin (1-16:0, 2-16:1, 3-16:0, 4-16:1) [mitochondrial membrane] SLIME rxn, no gene assigned. NOTES: pseudo-reaction part of the SLIMEr formalism (PR #112); units in mg/gDWh
- cardiolipin backbone [mitochondrial membrane] → cardiolipin backbone [cytoplasm]. cardiolipin transport, no gene assigned. NOTES: pseudo-reaction part of the SLIMEr formalism (PR #112); units in mg/gDWh
- cardiolipin (1-16:0, 2-16:1, 3-16:1, 4-16:1) [mitochondrial membrane] → 1.34782 cardiolipin backbone [mitochondrial membrane] + 0.256429 C16:0 chain [cytoplasm] + 0.763239 C16:1 chain [cytoplasm]. cardiolipin (1-16:0, 2-16:1, 3-16:1, 4-16:1) [mitochondrial membrane] SLIME rxn, no gene assigned. NOTES: pseudo-reaction part of the SLIMEr formalism (PR #112); units in mg/gDWh
- cardiolipin (1-16:0, 2-16:1, 3-18:0, 4-16:1) [mitochondrial membrane] → 1.37991 cardiolipin backbone [mitochondrial membrane] + 0.256429 C16:0 chain [cytoplasm] + 0.508826 C16:1 chain [cytoplasm] + 0.284483 C18:0 chain [cytoplasm]. cardiolipin (1-16:0, 2-16:1, 3-18:0, 4-16:1) [mitochondrial membrane] SLIME rxn, no gene assigned. NOTES: pseudo-reaction part of the SLIMEr formalism (PR #112); units in mg/gDWh
- cardiolipin (1-16:0, 2-16:1, 3-18:1, 4-16:1) [mitochondrial membrane] → 1.37587 cardiolipin backbone [mitochondrial membrane] + 0.256429 C16:0 chain [cytoplasm] + 0.508826 C16:1 chain [cytoplasm] + 0.282467 C18:1 chain [cytoplasm]. cardiolipin (1-16:0, 2-16:1, 3-18:1, 4-16:1) [mitochondrial membrane] SLIME rxn, no gene assigned. NOTES: pseudo-reaction part of the SLIMEr formalism (PR #112); units in mg/gDWh
- cardiolipin (1-16:0, 2-16:1, 3-16:0, 4-18:1) [mitochondrial membrane] → 1.37991 cardiolipin backbone [mitochondrial membrane] + 0.512858 C16:0 chain [cytoplasm] + 0.254413 C16:1 chain [cytoplasm] + 0.282467 C18:1 chain [cytoplasm]. cardiolipin (1-16:0, 2-16:1, 3-16:0, 4-18:1) [mitochondrial membrane] SLIME rxn, no gene assigned. NOTES: pseudo-reaction part of the SLIMEr formalism (PR #112); units in mg/gDWh
- cardiolipin (1-16:0, 2-16:1, 3-16:1, 4-18:1) [mitochondrial membrane] → 1.37587 cardiolipin backbone [mitochondrial membrane] + 0.256429 C16:0 chain [cytoplasm] + 0.508826 C16:1 chain [cytoplasm] + 0.282467 C18:1 chain [cytoplasm]. cardiolipin (1-16:0, 2-16:1, 3-16:1, 4-18:1) [mitochondrial membrane] SLIME rxn, no gene assigned. NOTES: pseudo-reaction part of the SLIMEr formalism (PR #112); units in mg/gDWh
- cardiolipin (1-16:1, 2-16:1, 3-16:0, 4-16:1) [mitochondrial membrane] → 1.34984 cardiolipin backbone [mitochondrial membrane] + 0.256429 C16:0 chain [cytoplasm] + 0.763239 C16:1 chain [cytoplasm]. cardiolipin (1-16:1, 2-16:1, 3-16:0, 4-16:1) [mitochondrial membrane] SLIME rxn, no gene assigned. NOTES: pseudo-reaction part of the SLIMEr formalism (PR #112); units in mg/gDWh
- cardiolipin (1-16:1, 2-16:1, 3-16:1, 4-16:1) [mitochondrial membrane] → 1.3458 cardiolipin backbone [mitochondrial membrane] + 1.01765 C16:1 chain [cytoplasm]. cardiolipin (1-16:1, 2-16:1, 3-16:1, 4-16:1) [mitochondrial membrane] SLIME rxn, no gene assigned. NOTES: pseudo-reaction part of the SLIMEr formalism (PR #112); units in mg/gDWh
- cardiolipin (1-16:1, 2-16:1, 3-18:0, 4-16:1) [mitochondrial membrane] → 1.37789 cardiolipin backbone [mitochondrial membrane] + 0.763239 C16:1 chain [cytoplasm] + 0.284483 C18:0 chain [cytoplasm]. cardiolipin (1-16:1, 2-16:1, 3-18:0, 4-16:1) [mitochondrial membrane] SLIME rxn, no gene assigned. NOTES: pseudo-reaction part of the SLIMEr formalism (PR #112); units in mg/gDWh
- cardiolipin (1-16:1, 2-16:1, 3-18:1, 4-16:1) [mitochondrial membrane] → 1.37386 cardiolipin backbone [mitochondrial membrane] + 0.763239 C16:1 chain [cytoplasm] + 0.282467 C18:1 chain [cytoplasm]. cardiolipin (1-16:1, 2-16:1, 3-18:1, 4-16:1) [mitochondrial membrane] SLIME rxn, no gene assigned. NOTES: pseudo-reaction part of the SLIMEr formalism (PR #112); units in mg/gDWh
- cardiolipin (1-16:1, 2-16:1, 3-16:0, 4-18:1) [mitochondrial membrane] → 1.37789 cardiolipin backbone [mitochondrial membrane] + 0.256429 C16:0 chain [cytoplasm] + 0.508826 C16:1 chain [cytoplasm] + 0.282467 C18:1 chain [cytoplasm]. cardiolipin (1-16:1, 2-16:1, 3-16:0, 4-18:1) [mitochondrial membrane] SLIME rxn, no gene assigned. NOTES: pseudo-reaction part of the SLIMEr formalism (PR #112); units in mg/gDWh
- cardiolipin (1-16:1, 2-16:1, 3-16:1, 4-18:1) [mitochondrial membrane] → 1.37386 cardiolipin backbone [mitochondrial membrane] + 0.763239 C16:1 chain [cytoplasm] + 0.282467 C18:1 chain [cytoplasm]. cardiolipin (1-16:1, 2-16:1, 3-16:1, 4-18:1) [mitochondrial membrane] SLIME rxn, no gene assigned. NOTES: pseudo-reaction part of the SLIMEr formalism (PR #112); units in mg/gDWh
- cardiolipin (1-18:0, 2-16:1, 3-16:0, 4-16:1) [mitochondrial membrane] → 1.37991 cardiolipin backbone [mitochondrial membrane] + 0.256429 C16:0 chain [cytoplasm] + 0.508826 C16:1 chain [cytoplasm] + 0.284483 C18:0 chain [cytoplasm]. cardiolipin (1-18:0, 2-16:1, 3-16:0, 4-16:1) [mitochondrial membrane] SLIME rxn, no gene assigned. NOTES: pseudo-reaction part of the SLIMEr formalism (PR #112); units in mg/gDWh
- cardiolipin (1-18:0, 2-16:1, 3-16:1, 4-16:1) [mitochondrial membrane] → 1.37587 cardiolipin backbone [mitochondrial membrane] + 0.763239 C16:1 chain [cytoplasm] + 0.284483 C18:0 chain [cytoplasm]. cardiolipin (1-18:0, 2-16:1, 3-16:1, 4-16:1) [mitochondrial membrane] SLIME rxn, no gene assigned. NOTES: pseudo-reaction part of the SLIMEr formalism (PR #112); units in mg/gDWh
- cardiolipin (1-18:0, 2-16:1, 3-18:0, 4-16:1) [mitochondrial membrane] → 1.40796 cardiolipin backbone [mitochondrial membrane] + 0.508826 C16:1 chain [cytoplasm] + 0.568965 C18:0 chain [cytoplasm]. cardiolipin (1-18:0, 2-16:1, 3-18:0, 4-16:1) [mitochondrial membrane] SLIME rxn, no gene assigned. NOTES: pseudo-reaction part of the SLIMEr formalism (PR #112); units in mg/gDWh
- cardiolipin (1-18:0, 2-16:1, 3-18:1, 4-16:1) [mitochondrial membrane] → 1.40393 cardiolipin backbone [mitochondrial membrane] + 0.508826 C16:1 chain [cytoplasm] + 0.284483 C18:0 chain [cytoplasm] + 0.282467 C18:1 chain [cytoplasm]. cardiolipin (1-18:0, 2-16:1, 3-18:1, 4-16:1) [mitochondrial membrane] SLIME rxn, no gene assigned. NOTES: pseudo-reaction part of the SLIMEr formalism (PR #112); units in mg/gDWh
- cardiolipin (1-18:0, 2-16:1, 3-16:0, 4-18:1) [mitochondrial membrane] → 1.40796 cardiolipin backbone [mitochondrial membrane] + 0.256429 C16:0 chain [cytoplasm] + 0.254413 C16:1 chain [cytoplasm] + 0.284483 C18:0 chain [cytoplasm] + 0.282467 C18:1 chain [cytoplasm]. cardiolipin (1-18:0, 2-16:1, 3-16:0, 4-18:1) [mitochondrial membrane] SLIME rxn, no gene assigned. NOTES: pseudo-reaction part of the SLIMEr formalism (PR #112); units in mg/gDWh
- cardiolipin (1-18:0, 2-16:1, 3-16:1, 4-18:1) [mitochondrial membrane] → 1.40393 cardiolipin backbone [mitochondrial membrane] + 0.508826 C16:1 chain [cytoplasm] + 0.284483 C18:0 chain [cytoplasm] + 0.282467 C18:1 chain [cytoplasm]. cardiolipin (1-18:0, 2-16:1, 3-16:1, 4-18:1) [mitochondrial membrane] SLIME rxn, no gene assigned. NOTES: pseudo-reaction part of the SLIMEr formalism (PR #112); units in mg/gDWh
- cardiolipin (1-18:1, 2-16:1, 3-16:0, 4-16:1) [mitochondrial membrane] → 1.37789 cardiolipin backbone [mitochondrial membrane] + 0.256429 C16:0 chain [cytoplasm] + 0.508826 C16:1 chain [cytoplasm] + 0.282467 C18:1 chain [cytoplasm]. cardiolipin (1-18:1, 2-16:1, 3-16:0, 4-16:1) [mitochondrial membrane] SLIME rxn, no gene assigned. NOTES: pseudo-reaction part of the SLIMEr formalism (PR #112); units in mg/gDWh
- cardiolipin (1-18:1, 2-16:1, 3-16:1, 4-16:1) [mitochondrial membrane] → 1.37386 cardiolipin backbone [mitochondrial membrane] + 0.763239 C16:1 chain [cytoplasm] + 0.282467 C18:1 chain [cytoplasm]. cardiolipin (1-18:1, 2-16:1, 3-16:1, 4-16:1) [mitochondrial membrane] SLIME rxn, no gene assigned. NOTES: pseudo-reaction part of the SLIMEr formalism (PR #112); units in mg/gDWh
- cardiolipin (1-18:1, 2-16:1, 3-18:0, 4-16:1) [mitochondrial membrane] → 1.40594 cardiolipin backbone [mitochondrial membrane] + 0.508826 C16:1 chain [cytoplasm] + 0.284483 C18:0 chain [cytoplasm] + 0.282467 C18:1 chain [cytoplasm]. cardiolipin (1-18:1, 2-16:1, 3-18:0, 4-16:1) [mitochondrial membrane] SLIME rxn, no gene assigned. NOTES: pseudo-reaction part of the SLIMEr formalism (PR #112); units in mg/gDWh
- cardiolipin (1-18:1, 2-16:1, 3-18:1, 4-16:1) [mitochondrial membrane] → 1.40191 cardiolipin backbone [mitochondrial membrane] + 0.508826 C16:1 chain [cytoplasm] + 0.564934 C18:1 chain [cytoplasm]. cardiolipin (1-18:1, 2-16:1, 3-18:1, 4-16:1) [mitochondrial membrane] SLIME rxn, no gene assigned. NOTES: pseudo-reaction part of the SLIMEr formalism (PR #112); units in mg/gDWh
- cardiolipin (1-18:1, 2-16:1, 3-16:0, 4-18:1) [mitochondrial membrane] → 1.40594 cardiolipin backbone [mitochondrial membrane] + 0.256429 C16:0 chain [cytoplasm] + 0.254413 C16:1 chain [cytoplasm] + 0.564934 C18:1 chain [cytoplasm]. cardiolipin (1-18:1, 2-16:1, 3-16:0, 4-18:1) [mitochondrial membrane] SLIME rxn, no gene assigned. NOTES: pseudo-reaction part of the SLIMEr formalism (PR #112); units in mg/gDWh
- cardiolipin (1-18:1, 2-16:1, 3-16:1, 4-18:1) [mitochondrial membrane] → 1.40191 cardiolipin backbone [mitochondrial membrane] + 0.508826 C16:1 chain [cytoplasm] + 0.564934 C18:1 chain [cytoplasm]. cardiolipin (1-18:1, 2-16:1, 3-16:1, 4-18:1) [mitochondrial membrane] SLIME rxn, no gene assigned. NOTES: pseudo-reaction part of the SLIMEr formalism (PR #112); units in mg/gDWh
- cardiolipin (1-16:0, 2-18:1, 3-16:0, 4-16:1) [mitochondrial membrane] → 1.37991 cardiolipin backbone [mitochondrial membrane] + 0.512858 C16:0 chain [cytoplasm] + 0.254413 C16:1 chain [cytoplasm] + 0.282467 C18:1 chain [cytoplasm]. cardiolipin (1-16:0, 2-18:1, 3-16:0, 4-16:1) [mitochondrial membrane] SLIME rxn, no gene assigned. NOTES: pseudo-reaction part of the SLIMEr formalism (PR #112); units in mg/gDWh
- cardiolipin (1-16:0, 2-18:1, 3-16:1, 4-16:1) [mitochondrial membrane] → 1.37587 cardiolipin backbone [mitochondrial membrane] + 0.256429 C16:0 chain [cytoplasm] + 0.508826 C16:1 chain [cytoplasm] + 0.282467 C18:1 chain [cytoplasm]. cardiolipin (1-16:0, 2-18:1, 3-16:1, 4-16:1) [mitochondrial membrane] SLIME rxn, no gene assigned. NOTES: pseudo-reaction part of the SLIMEr formalism (PR #112); units in mg/gDWh
- cardiolipin (1-16:0, 2-18:1, 3-18:0, 4-16:1) [mitochondrial membrane] → 1.40796 cardiolipin backbone [mitochondrial membrane] + 0.256429 C16:0 chain [cytoplasm] + 0.254413 C16:1 chain [cytoplasm] + 0.284483 C18:0 chain [cytoplasm] + 0.282467 C18:1 chain [cytoplasm]. cardiolipin (1-16:0, 2-18:1, 3-18:0, 4-16:1) [mitochondrial membrane] SLIME rxn, no gene assigned. NOTES: pseudo-reaction part of the SLIMEr formalism (PR #112); units in mg/gDWh
- cardiolipin (1-16:0, 2-18:1, 3-18:1, 4-16:1) [mitochondrial membrane] → 1.40393 cardiolipin backbone [mitochondrial membrane] + 0.256429 C16:0 chain [cytoplasm] + 0.254413 C16:1 chain [cytoplasm] + 0.564934 C18:1 chain [cytoplasm]. cardiolipin (1-16:0, 2-18:1, 3-18:1, 4-16:1) [mitochondrial membrane] SLIME rxn, no gene assigned. NOTES: pseudo-reaction part of the SLIMEr formalism (PR #112); units in mg/gDWh
- cardiolipin (1-16:0, 2-18:1, 3-16:0, 4-18:1) [mitochondrial membrane] → 1.40796 cardiolipin backbone [mitochondrial membrane] + 0.512858 C16:0 chain [cytoplasm] + 0.564934 C18:1 chain [cytoplasm]. cardiolipin (1-16:0, 2-18:1, 3-16:0, 4-18:1) [mitochondrial membrane] SLIME rxn, no gene assigned. NOTES: pseudo-reaction part of the SLIMEr formalism (PR #112); units in mg/gDWh
- cardiolipin (1-16:0, 2-18:1, 3-16:1, 4-18:1) [mitochondrial membrane] → 1.40393 cardiolipin backbone [mitochondrial membrane] + 0.256429 C16:0 chain [cytoplasm] + 0.254413 C16:1 chain [cytoplasm] + 0.564934 C18:1 chain [cytoplasm]. cardiolipin (1-16:0, 2-18:1, 3-16:1, 4-18:1) [mitochondrial membrane] SLIME rxn, no gene assigned. NOTES: pseudo-reaction part of the SLIMEr formalism (PR #112); units in mg/gDWh
- cardiolipin (1-16:1, 2-18:1, 3-16:0, 4-16:1) [mitochondrial membrane] → 1.37789 cardiolipin backbone [mitochondrial membrane] + 0.256429 C16:0 chain [cytoplasm] + 0.508826 C16:1 chain [cytoplasm] + 0.282467 C18:1 chain [cytoplasm]. cardiolipin (1-16:1, 2-18:1, 3-16:0, 4-16:1) [mitochondrial membrane] SLIME rxn, no gene assigned. NOTES: pseudo-reaction part of the SLIMEr formalism (PR #112); units in mg/gDWh
- cardiolipin (1-16:1, 2-18:1, 3-16:1, 4-16:1) [mitochondrial membrane] → 1.37386 cardiolipin backbone [mitochondrial membrane] + 0.763239 C16:1 chain [cytoplasm] + 0.282467 C18:1 chain [cytoplasm]. cardiolipin (1-16:1, 2-18:1, 3-16:1, 4-16:1) [mitochondrial membrane] SLIME rxn, no gene assigned. NOTES: pseudo-reaction part of the SLIMEr formalism (PR #112); units in mg/gDWh
- cardiolipin (1-16:1, 2-18:1, 3-18:0, 4-16:1) [mitochondrial membrane] → 1.40594 cardiolipin backbone [mitochondrial membrane] + 0.508826 C16:1 chain [cytoplasm] + 0.284483 C18:0 chain [cytoplasm] + 0.282467 C18:1 chain [cytoplasm]. cardiolipin (1-16:1, 2-18:1, 3-18:0, 4-16:1) [mitochondrial membrane] SLIME rxn, no gene assigned. NOTES: pseudo-reaction part of the SLIMEr formalism (PR #112); units in mg/gDWh
- cardiolipin (1-16:1, 2-18:1, 3-18:1, 4-16:1) [mitochondrial membrane] → 1.40191 cardiolipin backbone [mitochondrial membrane] + 0.508826 C16:1 chain [cytoplasm] + 0.564934 C18:1 chain [cytoplasm]. cardiolipin (1-16:1, 2-18:1, 3-18:1, 4-16:1) [mitochondrial membrane] SLIME rxn, no gene assigned. NOTES: pseudo-reaction part of the SLIMEr formalism (PR #112); units in mg/gDWh
- cardiolipin (1-16:1, 2-18:1, 3-16:0, 4-18:1) [mitochondrial membrane] → 1.40594 cardiolipin backbone [mitochondrial membrane] + 0.256429 C16:0 chain [cytoplasm] + 0.254413 C16:1 chain [cytoplasm] + 0.564934 C18:1 chain [cytoplasm]. cardiolipin (1-16:1, 2-18:1, 3-16:0, 4-18:1) [mitochondrial membrane] SLIME rxn, no gene assigned. NOTES: pseudo-reaction part of the SLIMEr formalism (PR #112); units in mg/gDWh
- cardiolipin (1-16:1, 2-18:1, 3-16:1, 4-18:1) [mitochondrial membrane] → 1.40191 cardiolipin backbone [mitochondrial membrane] + 0.508826 C16:1 chain [cytoplasm] + 0.564934 C18:1 chain [cytoplasm]. cardiolipin (1-16:1, 2-18:1, 3-16:1, 4-18:1) [mitochondrial membrane] SLIME rxn, no gene assigned. NOTES: pseudo-reaction part of the SLIMEr formalism (PR #112); units in mg/gDWh
- cardiolipin (1-18:1, 2-18:1, 3-16:0, 4-16:1) [mitochondrial membrane] → 1.40594 cardiolipin backbone [mitochondrial membrane] + 0.256429 C16:0 chain [cytoplasm] + 0.254413 C16:1 chain [cytoplasm] + 0.564934 C18:1 chain [cytoplasm]. cardiolipin (1-18:1, 2-18:1, 3-16:0, 4-16:1) [mitochondrial membrane] SLIME rxn, no gene assigned. NOTES: pseudo-reaction part of the SLIMEr formalism (PR #112); units in mg/gDWh
- cardiolipin (1-18:1, 2-18:1, 3-16:1, 4-16:1) [mitochondrial membrane] → 1.40191 cardiolipin backbone [mitochondrial membrane] + 0.508826 C16:1 chain [cytoplasm] + 0.564934 C18:1 chain [cytoplasm]. cardiolipin (1-18:1, 2-18:1, 3-16:1, 4-16:1) [mitochondrial membrane] SLIME rxn, no gene assigned. NOTES: pseudo-reaction part of the SLIMEr formalism (PR #112); units in mg/gDWh
- cardiolipin (1-18:1, 2-18:1, 3-18:0, 4-16:1) [mitochondrial membrane] → 1.434 cardiolipin backbone [mitochondrial membrane] + 0.254413 C16:1 chain [cytoplasm] + 0.284483 C18:0 chain [cytoplasm] + 0.564934 C18:1 chain [cytoplasm]. cardiolipin (1-18:1, 2-18:1, 3-18:0, 4-16:1) [mitochondrial membrane] SLIME rxn, no gene assigned. NOTES: pseudo-reaction part of the SLIMEr formalism (PR #112); units in mg/gDWh
- cardiolipin (1-18:1, 2-18:1, 3-18:1, 4-16:1) [mitochondrial membrane] → 1.42997 cardiolipin backbone [mitochondrial membrane] + 0.254413 C16:1 chain [cytoplasm] + 0.8474 C18:1 chain [cytoplasm]. cardiolipin (1-18:1, 2-18:1, 3-18:1, 4-16:1) [mitochondrial membrane] SLIME rxn, no gene assigned. NOTES: pseudo-reaction part of the SLIMEr formalism (PR #112); units in mg/gDWh
- cardiolipin (1-18:1, 2-18:1, 3-16:0, 4-18:1) [mitochondrial membrane] → 1.434 cardiolipin backbone [mitochondrial membrane] + 0.256429 C16:0 chain [cytoplasm] + 0.8474 C18:1 chain [cytoplasm]. cardiolipin (1-18:1, 2-18:1, 3-16:0, 4-18:1) [mitochondrial membrane] SLIME rxn, no gene assigned. NOTES: pseudo-reaction part of the SLIMEr formalism (PR #112); units in mg/gDWh
- cardiolipin (1-18:1, 2-18:1, 3-16:1, 4-18:1) [mitochondrial membrane] → 1.42997 cardiolipin backbone [mitochondrial membrane] + 0.254413 C16:1 chain [cytoplasm] + 0.8474 C18:1 chain [cytoplasm]. cardiolipin (1-18:1, 2-18:1, 3-16:1, 4-18:1) [mitochondrial membrane] SLIME rxn, no gene assigned. NOTES: pseudo-reaction part of the SLIMEr formalism (PR #112); units in mg/gDWh
- cardiolipin (1-16:0, 2-16:1, 3-18:1, 4-18:1) [mitochondrial membrane] → 1.40393 cardiolipin backbone [mitochondrial membrane] + 0.256429 C16:0 chain [cytoplasm] + 0.254413 C16:1 chain [cytoplasm] + 0.564934 C18:1 chain [cytoplasm]. cardiolipin (1-16:0, 2-16:1, 3-18:1, 4-18:1) [mitochondrial membrane] SLIME rxn, no gene assigned. NOTES: pseudo-reaction part of the SLIMEr formalism (PR #112); units in mg/gDWh
- cardiolipin (1-16:1, 2-16:1, 3-18:1, 4-18:1) [mitochondrial membrane] → 1.40191 cardiolipin backbone [mitochondrial membrane] + 0.508826 C16:1 chain [cytoplasm] + 0.564934 C18:1 chain [cytoplasm]. cardiolipin (1-16:1, 2-16:1, 3-18:1, 4-18:1) [mitochondrial membrane] SLIME rxn, no gene assigned. NOTES: pseudo-reaction part of the SLIMEr formalism (PR #112); units in mg/gDWh
- cardiolipin (1-18:0, 2-16:1, 3-18:1, 4-18:1) [mitochondrial membrane] → 1.43198 cardiolipin backbone [mitochondrial membrane] + 0.254413 C16:1 chain [cytoplasm] + 0.284483 C18:0 chain [cytoplasm] + 0.564934 C18:1 chain [cytoplasm]. cardiolipin (1-18:0, 2-16:1, 3-18:1, 4-18:1) [mitochondrial membrane] SLIME rxn, no gene assigned. NOTES: pseudo-reaction part of the SLIMEr formalism (PR #112); units in mg/gDWh
- cardiolipin (1-18:1, 2-16:1, 3-18:1, 4-18:1) [mitochondrial membrane] → 1.42997 cardiolipin backbone [mitochondrial membrane] + 0.254413 C16:1 chain [cytoplasm] + 0.8474 C18:1 chain [cytoplasm]. cardiolipin (1-18:1, 2-16:1, 3-18:1, 4-18:1) [mitochondrial membrane] SLIME rxn, no gene assigned. NOTES: pseudo-reaction part of the SLIMEr formalism (PR #112); units in mg/gDWh
- cardiolipin (1-16:0, 2-18:1, 3-18:1, 4-18:1) [mitochondrial membrane] → 1.43198 cardiolipin backbone [mitochondrial membrane] + 0.256429 C16:0 chain [cytoplasm] + 0.8474 C18:1 chain [cytoplasm]. cardiolipin (1-16:0, 2-18:1, 3-18:1, 4-18:1) [mitochondrial membrane] SLIME rxn, no gene assigned. NOTES: pseudo-reaction part of the SLIMEr formalism (PR #112); units in mg/gDWh
- cardiolipin (1-16:1, 2-18:1, 3-18:1, 4-18:1) [mitochondrial membrane] → 1.42997 cardiolipin backbone [mitochondrial membrane] + 0.254413 C16:1 chain [cytoplasm] + 0.8474 C18:1 chain [cytoplasm]. cardiolipin (1-16:1, 2-18:1, 3-18:1, 4-18:1) [mitochondrial membrane] SLIME rxn, no gene assigned. NOTES: pseudo-reaction part of the SLIMEr formalism (PR #112); units in mg/gDWh
- ATP + alpha-D-Galactose → ADP + alpha-D-galactose 1-phosphate + H+ in the cytoplasm. ATP:alpha-D-galactose 1-phosphotransferase, encoded by G8BNM0_TETPH or G8C0C5_TETPH. NOTES: added after new annotation (PR #142)
- ATP [cytoplasm] + H2O [cytoplasm] + sodium [cytoplasm] → ADP [cytoplasm] + H+ [cytoplasm] + phosphate [cytoplasm] + sodium [extracellular]. Sodium transport ATPase 5 (EC 3.6.3.7), encoded by G8BNJ9_TETPH. NOTES: added after new annotation (PR #142)
- H2O + 2-O-(6-phospho-alpha-D-mannosyl)-D-glycerate → D-mannose 6-phosphate + D-Glycerate in the vacuole. 2-O-(6-phospho-alpha-D-mannosyl)-D-glycerate 6-phosphomannohydrolase (EC 3.2.1.24), encoded by G8BVJ7_TETPH. NOTES: added after new annotation (PR #142)
- D-mannose 6-phosphate [vacuole] → D-mannose 6-phosphate [cytoplasm]. D-mannose 6-phosphate transport (reversible), no gene assigned. NOTES: added after Gapfilling (PR #185); MNXR101385
- D-mannose 6-phosphate [cytoplasm] → D-mannose 6-phosphate [vacuole]. D-mannose 6-phosphate transport, no gene assigned. NOTES: added after Gapfilling (PR #185); MNXR101385
- D-mannose 6-phosphate [cytoplasm] → D-mannose 6-phosphate [extracellular]. Mannose 6-phosphate transport via diffusion (extracellular to periplasm) (reversible), no gene assigned. NOTES: added after the Biolog update (PR #149); seed:rxn08880;D-mannose 6-phosphate_P Source
- D-mannose 6-phosphate [extracellular] → D-mannose 6-phosphate [cytoplasm]. Mannose 6-phosphate transport via diffusion (extracellular to periplasm), no gene assigned. NOTES: added after the Biolog update (PR #149); seed:rxn08880;D-mannose 6-phosphate_P Source
- H2O + alpha-D-mannoside → alpha-D-mannopyranose + non glycosylated sugar acceptor in the vacuole. Alpha-mannosidase (EC 3.2.1.24) (Alpha-D-mannoside mannohydrolase), encoded by G8BVJ7_TETPH. NOTES: added after new annotation (PR #142)
- NADH + 2 oxygen + 2 nitric oxide → H+ + NAD + 2 nitrate in the cytoplasm. nitric oxide, NADPH2:oxygen oxidoreductase (EC 1.14.12.17), encoded by G8BNV9_TETPH. NOTES: added after new annotation (PR #142)
- nitrate [cytoplasm] → nitrate [extracellular]. nitrate transport via diffusion (extracellular to periplasm), no gene assigned. NOTES: added after Gapfilling;
- nitrate [extracellular] → nitrate [cytoplasm]. nitrate transport via diffusion (extracellular to periplasm) (reversible), no gene assigned. NOTES: added after Gapfilling;
- NADPH + 2 oxygen + 2 nitric oxide → H+ + NADP(+) + 2 nitrate in the cytoplasm. Flavohemoprotein (EC 1.14.12.17) (Flavohemoglobin) (Hemoglobin-like protein) (Nitric oxide dioxygenase) (NO oxygenase) (NOD), encoded by G8BNV9_TETPH. NOTES: added after new annotation (PR #142)
- ATP + H+ + (R)-Lipoate → diphosphate + Lipoyl-AMP in the cytoplasm. Putative lipoate-protein ligase A (EC 6.3.1.20) (Altered inheritance rate of mitochondria protein 22), encoded by G8C1S2_TETPH. NOTES: added after new annotation (PR #142)
- ATP + (R)-Lipoate + Apoprotein → AMP + diphosphate + Protein N6-(lipoyl)lysine in the cytoplasm. [lipoyl-carrier protein]-L-lysine:lipoate ligase (AMP-forming) (EC 6.3.1.20), encoded by G8C1S2_TETPH. NOTES: added after new annotation (PR #142)
- ammonium + ATP + Peptide diphthine → AMP + diphosphate + H+ + Peptide diphthamide in the cytoplasm. diphthine:ammonia ligase (AMP-forming) (EC 6.3.1.14), encoded by G8BR46_TETPH. NOTES: added after new annotation (PR #142)
- H2O + 1-oleoyl-sn-glycerol → glycerol + H+ + oleate in the cytoplasm. Putative esterase YMR210W (EC 3.1.1.-), encoded by G8BVH5_TETPH. NOTES: added after new annotation (PR #142)
- glycerol [cytoplasm] → glycerol [extracellular]. glycerol transport via channel, encoded by G8BUS4_TETPH.
- glycerol [extracellular] + H+ [extracellular] → glycerol [cytoplasm] + H+ [cytoplasm]. glycerol transport, encoded by G8BYV6_TETPH.
- glycerol [cytoplasm] → glycerol [lipid particle]. glycerol transport, lipid particle-cytoplasm (reversible), no gene assigned.
- glycerol [lipid particle] → glycerol [cytoplasm]. glycerol transport, lipid particle-cytoplasm, no gene assigned.
- oleate → 0.281459 fatty acid backbone + 0.282467 C18:1 chain in the cytoplasm. oleate [cytoplasm] SLIME rxn, no gene assigned. NOTES: pseudo-reaction part of the SLIMEr formalism (PR #112); units in mg/gDWh
- 0.0069103 1-phosphatidyl-1D-myo-inositol backbone + 0.0265829 ergosterol + 0.0068058 ergosterol ester backbone + 0.0014801 fatty acid backbone + 0.0059508 phosphatidyl-L-serine backbone + 0.025783 phosphatidylcholine backbone + 0.0069293 phosphatidylethanolamine backbone + 0.0068571 triglyceride backbone → lipid backbone in the cytoplasm. lipid backbone pseudoreaction, no gene assigned. NOTES: pseudo-reaction part of the SLIMEr formalism (PR #112); units in mg/gDWh
- oleate [cytoplasm] → oleate [peroxisome]. octadecenoate (n-C18:1) transport, cytoplasm-peroxisome, encoded by G8BPD5_TETPH and G8BSD7_TETPH.
- oleate [peroxisome] → oleate [cytoplasm]. octadecenoate (n-C18:1) transport, cytoplasm-peroxisome (reversible), encoded by G8BPD5_TETPH and G8BSD7_TETPH.
- oleate [cytoplasm] → oleate [endoplasmic reticulum membrane]. oleate transport, cytoplasm-ER membrane, no gene assigned.
- oleate [endoplasmic reticulum membrane] → oleate [cytoplasm]. oleate transport, cytoplasm-ER membrane (reversible), no gene assigned.
- oleate [cytoplasm] → oleate [lipid particle]. octadecenoate (n-C18:1) transport, cytoplasm-lipid particle, no gene assigned.
- oleate [lipid particle] → oleate [cytoplasm]. octadecenoate (n-C18:1) transport, cytoplasm-lipid particle (reversible), no gene assigned.
- oleate [cytoplasm] → oleate [mitochondrion]. oleate transport, no gene assigned. NOTES: added after Gapfilling (PR #185); MNXR99110
- oleate [mitochondrion] → oleate [cytoplasm]. oleate transport (reversible), no gene assigned. NOTES: added after Gapfilling (PR #185); MNXR99110
- oleate [cytoplasm] → oleate [extracellular]. octadecenoate (n-C18:1) transport (reversible), no gene assigned.
- oleate [extracellular] → oleate [cytoplasm]. octadecenoate (n-C18:1) transport, no gene assigned.
- oleate [cytoplasm] → oleate [cell envelope]. oleate transport, cell envelope-cytoplasm (reversible), no gene assigned.
- oleate [cell envelope] → oleate [cytoplasm]. oleate transport, cell envelope-cytoplasm, no gene assigned.
- S-sulfanyl-[L-cysteine desulfurase] + [disordered-form [Fe-S] cluster scaffold protein] → S-sulfanyl-[cysteine desulfurase]-[disordered-form scaffold protein] complex in the mitochondrion. Iron sulfur cluster assembly protein 2, mitochondrial (Iron sulfur cluster scaffold protein 2), encoded by G8BUM4_TETPH or G8BVT4_TETPH. NOTES: added after new annotation (PR #142)
- H2O + alpha-maltotriose → D-glucose + maltose in the extracellular. Maltodextrin glucosidase (maltotriose) (EC 3.2.1.20), no gene assigned. NOTES: added after the Biolog update (PR #149); seed:rxn05746;alpha-maltotriose_C Source
- D-fructose + D-glucose → H2O + turanose in the extracellular. alpha-glucosidase (reversible) (EC 3.2.1.20), no gene assigned. NOTES: added after the Biolog update (PR #149); sabiork:11699;turanose_C Source
- H2O + turanose → D-fructose + D-glucose in the extracellular. alpha-glucosidase (EC 3.2.1.20), no gene assigned. NOTES: added after the Biolog update (PR #149); sabiork:11699;turanose_C Source
- 2 H+ [extracellular] + diphosphate [extracellular] → diphosphate [cytoplasm] + 2 H+ [cytoplasm]. Pyrophosphate transport in via proton symport, no gene assigned. NOTES: added after the Biolog update (PR #149); seed:rxn11395;diphosphate_P Source
- H+ [extracellular] + AMP [extracellular] → AMP [cytoplasm] + H+ [cytoplasm]. AMP transport in/out via proton symport, no gene assigned. NOTES: added after the Biolog update (PR #149); seed:rxn05497;AMP_P Source
- H+ [extracellular] + CMP [extracellular] → CMP [cytoplasm] + H+ [cytoplasm]. CMP transport in/out via proton symport, no gene assigned. NOTES: added after the Biolog update (PR #149); seed:rxn05525;CMP_P Source
- H+ + phenylacetic acid → 4-hydroxyphenyl acetate in the cytoplasm. R06790, no gene assigned. NOTES: metabolites observed in metabolomics data (PR #156)
- 3-methyl-2-oxobutanoate → 3-hydroxy-3-methyl-2-oxobutanoate in the cytoplasm. Dihydroxy-acid dehydratase, mitochondrial, no gene assigned. NOTES: metabolites observed in metabolomics data (PR #156)
- NADPH + 2-acetyllactic acid → H+ + NADP(+) + 3-hydroxy-3-methyl-2-oxobutanoate in the cytoplasm. Ketol-acid reductoisomerase, mitochondrial, no gene assigned. NOTES: metabolites observed in metabolomics data (PR #156)
- sucrose + stachyose → 2 raffinose in the cytoplasm. stachyose synthase (EC 2.4.1.-), no gene assigned. NOTES: metabolites observed in metabolomics data (PR #156)
- phosphate [cytoplasm] → phosphate [Golgi]. phosphate transport, no gene assigned. NOTES: added after Gapfilling (PR #185); MNXR102871
- UDP [cytoplasm] → UDP [Golgi]. UDP transport, no gene assigned. NOTES: added after Gapfilling (PR #185); MNXR105076
- UDP [cytoplasm] → UDP [nucleus]. UDP transport, no gene assigned. NOTES: added after Gapfilling (PR #185); MNXR105076
- ATP [cytoplasm] + ADP [vacuole] → ADP [cytoplasm] + ATP [vacuole]. ATP transport (EC 2.7.4.6), no gene assigned. NOTES: added after Gapfilling (PR #185); MNXR96123
- ATP [cytoplasm] + ADP [endoplasmic reticulum membrane] → ADP [cytoplasm] + ATP [endoplasmic reticulum membrane]. ATP transport (EC 2.7.4.6), no gene assigned. NOTES: added after Gapfilling (PR #185); MNXR96123
- ATP [cytoplasm] + glutathione [extracellular] + H2O [cytoplasm] → ADP [cytoplasm] + glutathione [cytoplasm] + H+ [cytoplasm] + phosphate [cytoplasm]. MNXR100447, encoded by G8C1G0_TETPH.
- ATP [cytoplasm] + glutathione [cytoplasm] + H2O [cytoplasm] → ADP [cytoplasm] + glutathione [vacuole] + H+ [cytoplasm] + phosphate [cytoplasm]. reduced glutathione via ABC system, encoded by G8BUS3_TETPH or G8BP08_TETPH or G8BUU6_TETPH or G8BR76_TETPH or G8BZN3_TETPH.
- glutathione [vacuole] → glutathione [cytoplasm]. glutathione transport (reversible), encoded by G8BUS3_TETPH or G8BP08_TETPH or G8BUU6_TETPH or G8BR76_TETPH or G8BZN3_TETPH.
- glutathione [cytoplasm] → glutathione [vacuole]. glutathione transport, encoded by G8BUS3_TETPH or G8BP08_TETPH or G8BUU6_TETPH or G8BR76_TETPH or G8BZN3_TETPH.
- glutathione + H2O → L-cysteinylglycine + L-glutamate in the cytoplasm. (5-glutamyl)-peptide:amino-acid 5-glutamyltransferase (EC 3.4.-.-), encoded by G8BXJ6_TETPH and G8BUD5_TETPH. NOTES: added after new annotation (PR #142)
- glutathione + RX → HX + R-S-glutathione in the cytoplasm. Glutathione S-transferase 1 (EC 2.5.1.18) (GST-I), encoded by G8BQP7_TETPH. NOTES: added after new annotation (PR #142)
- HX + R-S-glutathione → glutathione + RX in the cytoplasm. Glutathione S-transferase 1 (EC 2.5.1.18) (GST-I) (reversible), encoded by G8BQP7_TETPH. NOTES: added after new annotation (PR #142)
- 2 glutathione + dehydroascorbate → glutathione disulfide + ascorbate in the cytoplasm. glutathione:dehydroascorbate oxidoreductase (EC 2.5.1.18, 1.8.5.1), encoded by G8BQP7_TETPH. NOTES: added after new annotation (PR #142)
- glutathione disulfide + ascorbate → 2 glutathione + dehydroascorbate in the cytoplasm. glutathione:dehydroascorbate oxidoreductase (reversible) (EC 2.5.1.18, 1.8.5.1), encoded by G8BQP7_TETPH. NOTES: added after new annotation (PR #142)